A KEGG organism pathway
Organism: Azospirillum oryzae (Prokaryotes > Bacteria > Alphaproteobacteria > Azospirillum)
The steps and any description are KEGG's general ones. This genome's genes are matched to them by orthology.
Only part of this genome's gene assignments is listed here.

Reaction sequence 1:
Step 1: UDP-glucose => UDP-glucuronate. UDP-glucose + H2O + 2 NAD+ <=> UDP-glucuronate + 2 NADH + 2 H+ (R00286, EC 1.1.1.22). Catalysed by UDPglucose 6-dehydrogenase: HUE56_05740.
Step 2: UDP-glucuronate <=> UDP-D-galacturonate (R01385, EC 5.1.3.6). Catalysed by UDP-glucuronate 4-epimerase: HUE56_13610.

Further reactions:
  L-Gulonate <=> L-Gulono-1,4-lactone. L-Gulono-1,4-lactone + H2O <=> L-Gulonate (R02933, EC 3.1.1.17). Catalysed by gluconolactonase: HUE56_26190.
  D-Glucuronolactone <=> D-Glucarate. D-Glucuronolactone + NAD+ + 2 H2O <=> D-Glucarate + NADH + H+ (R02957, EC 1.2.1.3). Catalysed by aldehyde dehydrogenase (NAD+): HUE56_02245, HUE56_23330.
  2,5-Dioxopentanoate <=> 2-Oxoglutarate. 2,5-Dioxopentanoate + NADP+ + H2O <=> 2-Oxoglutarate + NADPH + H+ (R00264, EC 1.2.1.26, 1.2.1.3). Catalysed by aldehyde dehydrogenase (NAD+): HUE56_02245, HUE56_23330; 2,5-dioxopentanoate dehydrogenase: HUE56_23200.
  2-Dehydro-3-deoxy-L-arabinonate <=> 2,5-Dioxopentanoate. 2-Dehydro-3-deoxy-L-arabinonate <=> 2,5-Dioxopentanoate + H2O (R02278, EC 4.2.1.43). Catalysed by 2-keto-3-deoxy-L-arabinonate dehydratase: HUE56_23205, HUE56_26165.

The pathway described above: Ascorbate and aldarate metabolism - Azospirillum oryzae
KEGG pathway aoz00053
Class: Metabolism > Carbohydrate metabolism

Modules complete in this genome:
  UDP-GlcA/GalA biosynthesis, UDP-Glc => UDP-GlcA => UDP-GalA (M00999)
